MapMan bin: Cell cycle organisation > DNA replication > telomere replication > telomere integrity maintenance complex > component CTC1
Species: Trifolium pratense
Database: MapMan bin assignment (PLAZA 5.0)
Identifier: 13.2.5.2.3
Parent bin: Cell cycle organisation > DNA replication > telomere replication > telomere integrity maintenance complex

Genes assigned to this bin (1):
- TPR.G9412
